Organism: Actinomadura macrotermitis. Proteins placed by automatic annotation (unreviewed entries).

Member. Genes: pgsA_2 (ACRB68_78910, A0A7K0C9H0)
  a CDP-1,2-diacyl-sn-glycerol + 1D-myo-inositol 3-phosphate = a 1,2-diacyl-sn-glycero-3-phospho-(1D-myo-inositol-3-phosphate) + CMP + H(+) [RHEA:60504]
  1,2-di-(9Z-octadecenoyl)-sn-glycero-3-cytidine-5'-diphosphate + 1D-myo-inositol 3-phosphate = 1,2-di-(9Z-octadecenoyl)-sn-glycero-3-phospho-(1D-myo-inositol-3-phosphate) + CMP + H(+) [RHEA:61216]

Pathway: phosphatidylinositol phosphate biosynthesis (phospholipid metabolism) in Actinomadura macrotermitis.
